Organism: Sequoiadendron giganteum
Source: MapMan bin assignment (PLAZA 5.0)

Genes assigned to this bin (1):
- SEGI_25177

MapMan bin: Cellular respiration > oxidative phosphorylation > NADH dehydrogenase complex > non-core modules > alpha subcomplex > component NDUFA8
Identifier: 2.4.1.4.1.7
Parent bin: Cellular respiration > oxidative phosphorylation > NADH dehydrogenase complex > non-core modules > alpha subcomplex
